Organism: Venturia nashicola. Proteins placed by automatic annotation (unreviewed entries).

Member: UDP-N-acetylglucosamine--dolichyl-phosphate N-acetylglucosaminephosphotransferase (EC 2.7.8.15). Genes: E6O75_ATG01515 (A0A4Z1PCD4)
  a di-trans,poly-cis-dolichyl phosphate + UDP-N-acetyl-alpha-D-glucosamine = an N-acetyl-alpha-D-glucosaminyl-diphospho-di-trans,poly-cis-dolichol + UMP [RHEA:13289]
Member: dolichyldiphosphatase (EC 3.6.1.43). Genes: E6O75_ATG07543 (A0A4Z1P1N7)
  a di-trans,poly-cis-dolichyl diphosphate + H2O = a di-trans,poly-cis-dolichyl phosphate + phosphate + H(+) [RHEA:14385]
Member: dolichyl-phosphate-mannose--protein mannosyltransferase (EC 2.4.1.109). Genes: E6O75_ATG09685 (A0A4Z1NM23), E6O75_ATG11480 (A0A4Z1NSV4)
  a di-trans,poly-cis-dolichyl beta-D-mannosyl phosphate + L-seryl-[protein] = 3-O-(alpha-D-mannosyl)-L-seryl-[protein] + a di-trans,poly-cis-dolichyl phosphate + H(+) [RHEA:17377]
  a di-trans,poly-cis-dolichyl beta-D-mannosyl phosphate + L-threonyl-[protein] = 3-O-(alpha-D-mannosyl)-L-threonyl-[protein] + a di-trans,poly-cis-dolichyl phosphate + H(+) [RHEA:53396]
Member: dolichyl-phosphate beta-D-mannosyltransferase (EC 2.4.1.83). Genes: E6O75_ATG04118 (A0A4Z1P6X1)
  a di-trans,poly-cis-dolichyl phosphate + GDP-alpha-D-mannose = a di-trans,poly-cis-dolichyl beta-D-mannosyl phosphate + GDP [RHEA:21184]
Member: dolichyl-diphosphooligosaccharide--protein glycotransferase (EC 2.4.99.18). Genes: E6O75_ATG09750 (A0A4Z1NRK5)
  a di-trans,poly-cis-dolichyl diphosphooligosaccharide + L-asparaginyl-[protein] = N(4)-(oligosaccharide-(1->4)-N-acetyl-beta-D-glucosaminyl-(1->4)-N-acetyl-beta-D-glucosaminyl)-L-asparaginyl-[protein] + a di-trans,poly-cis-dolichyl diphosphate + H(+) [RHEA:22980]
Member: GDP-Man:Man2GlcNAc2-PP-dolichol alpha-1,6-mannosyltransferase (EC 2.4.1.257); GDP-Man:Man1GlcNAc2-PP-dolichol alpha-1,3-mannosyltransferase (EC 2.4.1.132). Genes: E6O75_ATG03752 (A0A4Z1PEI6)
  an alpha-D-Man-(1->3)-beta-D-Man-(1->4)-beta-D-GlcNAc-(1->4)-alpha-D-GlcNAc-diphospho-di-trans,poly-cis-dolichol + GDP-alpha-D-mannose = an alpha-D-Man-(1->3)-[alpha-D-Man-(1->6)]-beta-D-Man-(1->4)-beta-D-GlcNAc-(1->4)-alpha-D-GlcNAc-diphospho-di-trans,poly-cis-dolichol + GDP + H(+) [RHEA:29519]
  a beta-D-Man-(1->4)-beta-D-GlcNAc-(1->4)-alpha-D-GlcNAc-diphospho-di-trans,poly-cis-dolichol + GDP-alpha-D-mannose = an alpha-D-Man-(1->3)-beta-D-Man-(1->4)-beta-D-GlcNAc-(1->4)-alpha-D-GlcNAc-diphospho-di-trans,poly-cis-dolichol + GDP + H(+) [RHEA:29515]
Member: GDP-Man:Man3GlcNAc2-PP-dolichol alpha-1,2-mannosyltransferase (EC 2.4.1.131). Genes: E6O75_ATG01617 (A0A4Z1NGE9)
  an alpha-D-Man-(1->3)-[alpha-D-Man-(1->6)]-beta-D-Man-(1->4)-beta-D-GlcNAc-(1->4)-alpha-D-GlcNAc-diphospho-di-trans,poly-cis-dolichol + 2 GDP-alpha-D-mannose = an alpha-D-Man-(1->2)-alpha-D-Man-(1->2)-alpha-D-Man-(1->3)-[alpha-D-Man-(1->6)]-beta-D-Man-(1->4)-beta-D-GlcNAc-(1->4)-alpha-D-GlcNAc-diphospho-di-trans,poly-cis-dolichol + 2 GDP + 2 H(+) [RHEA:29523]
Member: dolichyl-P-Man:Man5GlcNAc2-PP-dolichol alpha-1,3-mannosyltransferase (EC 2.4.1.258). Genes: E6O75_ATG03473 (A0A4Z1PNY7)
  an alpha-D-Man-(1->2)-alpha-D-Man-(1->2)-alpha-D-Man-(1->3)-[alpha-D-Man-(1->6)]-beta-D-Man-(1->4)-beta-D-GlcNAc-(1->4)-alpha-D-GlcNAc-diphospho-di-trans,poly-cis-dolichol + a di-trans,poly-cis-dolichyl beta-D-mannosyl phosphate = an alpha-D-Man-(1->2)-alpha-D-Man-(1->2)-alpha-D-Man-(1->3)-[alpha-D-Man-(1->3)-alpha-D-Man-(1->6)]-beta-D-Man-(1->4)-beta-D-GlcNAc-(1->4)-alpha-D-GlcNAc-diphospho-di-trans,poly-cis-dolichol + a di-trans,poly-cis-dolichyl phosphate + H(+) [RHEA:29527]
Member: dolichyl-P-Man:Man7GlcNAc2-PP-dolichol alpha-1,6-mannosyltransferase (EC 2.4.1.260). Genes: E6O75_ATG08224 (A0A4Z1NVM3)
  an alpha-D-Man-(1->2)-alpha-D-Man-(1->2)-alpha-D-Man-(1->3)-[alpha-D-Man-(1->2)-alpha-D-Man-(1->3)-alpha-D-Man-(1->6)]-beta-D-Man-(1->4)-beta-D-GlcNAc-(1->4)-alpha-D-GlcNAc-diphospho-di-trans,poly-cis-dolichol + a di-trans,poly-cis-dolichyl beta-D-mannosyl phosphate = an alpha-D-Man-(1->2)-alpha-D-Man-(1->2)-alpha-D-Man-(1->3)-[alpha-D-Man-(1->2)-alpha-D-Man-(1->3)-[alpha-D-Man-(1->6)]-alpha-D-Man-(1->6)]-beta-D-Man-(1->4)-beta-D-GlcNAc-(1->4)-alpha-D-GlcNAc-diphospho-di-trans,poly-cis-dolichol + a di-trans,poly-cis-dolichyl phosphate + H(+) [RHEA:29535]
Member: dolichyl-P-Glc:Glc2Man9GlcNAc2-PP-dolichol alpha-1,2-glucosyltransferase (EC 2.4.1.256). Genes: E6O75_ATG08035 (A0A4Z1NRK4)
  an alpha-D-Glc-(1->3)-alpha-D-Glc-(1->3)-alpha-D-Man-(1->2)-alpha-D-Man-(1->2)-alpha-D-Man-(1->3)-[alpha-D-Man-(1->2)-alpha-D-Man-(1->3)-[alpha-D-Man-(1->2)-alpha-D-Man-(1->6)]-alpha-D-Man-(1->6)]-beta-D-Man-(1->4)-beta-D-GlcNAc-(1->4)-alpha-D-GlcNAc-diphospho-di-trans,poly-cis-dolichol + a di-trans,poly-cis-dolichyl beta-D-glucosyl phosphate = a alpha-D-Glc-(1->2)-alpha-D-Glc-(1->3)-alpha-D-Glc-(1->3)-alpha-D-Man-(1->2)-alpha-D-Man-(1->2)-alpha-D-Man-(1->3)-[alpha-D-Man-(1->2)-alpha-D-Man-(1->3)-[alpha-D-Man-(1->2)-alpha-D-Man-(1->6)]-alpha-D-Man-(1->6)]-beta-D-Man-(1->4)-beta-D-GlcNAc-(1->4)-alpha-D-GlcNAc-diphospho-di-trans,poly-cis-dolichol + a di-trans,poly-cis-dolichyl phosphate + H(+) [RHEA:29543]
Member: dolichyl-P-Glc:Glc1Man9GlcNAc2-PP-dolichol alpha-1,3-glucosyltransferase (EC 2.4.1.265). Genes: E6O75_ATG08710 (A0A4Z1P3W4)
  an alpha-D-Glc-(1->3)-alpha-D-Man-(1->2)-alpha-D-Man-(1->2)-alpha-D-Man-(1->3)-[alpha-D-Man-(1->2)-alpha-D-Man-(1->3)-[alpha-D-Man-(1->2)-alpha-D-Man-(1->6)]-alpha-D-Man-(1->6)]-beta-D-Man-(1->4)-beta-D-GlcNAc-(1->4)-alpha-D-GlcNAc-diphospho-di-trans,poly-cis-dolichol + a di-trans,poly-cis-dolichyl beta-D-glucosyl phosphate = an alpha-D-Glc-(1->3)-alpha-D-Glc-(1->3)-alpha-D-Man-(1->2)-alpha-D-Man-(1->2)-alpha-D-Man-(1->3)-[alpha-D-Man-(1->2)-alpha-D-Man-(1->3)-[alpha-D-Man-(1->2)-alpha-D-Man-(1->6)]-alpha-D-Man-(1->6)]-beta-D-Man-(1->4)-beta-D-GlcNAc-(1->4)-alpha-D-GlcNAc-diphospho-di-trans,poly-cis-dolichol + a di-trans,poly-cis-dolichyl phosphate + H(+) [RHEA:31307]
Member: ditrans,polycis-polyprenyl diphosphate synthase [(2E,6E)-farnesyl diphosphate specific] (EC 2.5.1.87). Genes: E6O75_ATG09705 (A0A4Z1NM45)
  n isopentenyl diphosphate + (2E,6E)-farnesyl diphosphate = a di-trans,poly-cis-polyprenyl diphosphate + n diphosphate [RHEA:53008]
Member: dolichyl-phosphate-mannose--protein mannosyltransferase (EC 2.4.1.109). Genes: E6O75_ATG07390 (A0A4Z1P612)
  a di-trans,poly-cis-dolichyl beta-D-mannosyl phosphate + L-threonyl-[protein] = 3-O-(alpha-D-mannosyl)-L-threonyl-[protein] + a di-trans,poly-cis-dolichyl phosphate + H(+) [RHEA:53396]
  a di-trans,poly-cis-dolichyl beta-D-mannosyl phosphate + L-seryl-[protein] = 3-O-(alpha-D-mannosyl)-L-seryl-[protein] + a di-trans,poly-cis-dolichyl phosphate + H(+) [RHEA:17377]
Member: mannosyl-oligosaccharide 1,2-alpha-mannosidase (EC 3.2.1.113). Genes: E6O75_ATG00761 (A0A4Z1PPQ6)
  N(4)-(alpha-D-Man-(1->2)-alpha-D-Man-(1->2)-alpha-D-Man-(1->3)-[alpha-D-Man-(1->2)-alpha-D-Man-(1->3)-[alpha-D-Man-(1->2)-alpha-D-Man-(1->6)]-alpha-D-Man-(1->6)]-beta-D-Man-(1->4)-beta-D-GlcNAc-(1->4)-beta-D-GlcNAc)-L-asparaginyl-[protein] (N-glucan mannose isomer 9A1,2,3B1,2,3) + 4 H2O = N(4)-(alpha-D-Man-(1->3)-[alpha-D-Man-(1->3)-[alpha-D-Man-(1->6)]-alpha-D-Man-(1->6)]-beta-D-Man-(1->4)-beta-D-GlcNAc-(1->4)-beta-D-GlcNAc)-L-asparaginyl-[protein] (N-glucan mannose isomer 5A1,2) + 4 beta-D-mannose [RHEA:56008]
  N(4)-(alpha-D-Man-(1->2)-alpha-D-Man-(1->2)-alpha-D-Man-(1->3)-[alpha-D-Man-(1->3)-[alpha-D-Man-(1->2)-alpha-D-Man-(1->6)]-alpha-D-Man-(1->6)]-beta-D-Man-(1->4)-beta-D-GlcNAc-(1->4)-beta-D-GlcNAc)-L-asparaginyl-[protein] (N-glucan mannose isomer 8A1,2,3B1,3) + 3 H2O = N(4)-(alpha-D-Man-(1->3)-[alpha-D-Man-(1->3)-[alpha-D-Man-(1->6)]-alpha-D-Man-(1->6)]-beta-D-Man-(1->4)-beta-D-GlcNAc-(1->4)-beta-D-GlcNAc)-L-asparaginyl-[protein] (N-glucan mannose isomer 5A1,2) + 3 beta-D-mannose [RHEA:56028]
Member: mannosyl-oligosaccharide 1,2-alpha-mannosidase (EC 3.2.1.113). Genes: E6O75_ATG03389 (A0A4Z1P4J6), E6O75_ATG11083 (A0A4Z1P6N3), E6O75_ATG03384 (A0A4Z1P7K9), E6O75_ATG02163 (A0A4Z1P850), E6O75_ATG06422 (A0A4Z1PA66)
  N(4)-(alpha-D-Man-(1->2)-alpha-D-Man-(1->2)-alpha-D-Man-(1->3)-[alpha-D-Man-(1->3)-[alpha-D-Man-(1->2)-alpha-D-Man-(1->6)]-alpha-D-Man-(1->6)]-beta-D-Man-(1->4)-beta-D-GlcNAc-(1->4)-beta-D-GlcNAc)-L-asparaginyl-[protein] (N-glucan mannose isomer 8A1,2,3B1,3) + 3 H2O = N(4)-(alpha-D-Man-(1->3)-[alpha-D-Man-(1->3)-[alpha-D-Man-(1->6)]-alpha-D-Man-(1->6)]-beta-D-Man-(1->4)-beta-D-GlcNAc-(1->4)-beta-D-GlcNAc)-L-asparaginyl-[protein] (N-glucan mannose isomer 5A1,2) + 3 beta-D-mannose [RHEA:56028]
  N(4)-(alpha-D-Man-(1->2)-alpha-D-Man-(1->2)-alpha-D-Man-(1->3)-[alpha-D-Man-(1->2)-alpha-D-Man-(1->3)-[alpha-D-Man-(1->2)-alpha-D-Man-(1->6)]-alpha-D-Man-(1->6)]-beta-D-Man-(1->4)-beta-D-GlcNAc-(1->4)-beta-D-GlcNAc)-L-asparaginyl-[protein] (N-glucan mannose isomer 9A1,2,3B1,2,3) + 4 H2O = N(4)-(alpha-D-Man-(1->3)-[alpha-D-Man-(1->3)-[alpha-D-Man-(1->6)]-alpha-D-Man-(1->6)]-beta-D-Man-(1->4)-beta-D-GlcNAc-(1->4)-beta-D-GlcNAc)-L-asparaginyl-[protein] (N-glucan mannose isomer 5A1,2) + 4 beta-D-mannose [RHEA:56008]
Member: polyprenal reductase (EC 1.3.1.94). Genes: E6O75_ATG02365 (A0A4Z1PKJ4)
  a di-trans,poly-cis-dolichal + NADP(+) = a di-trans,poly-cis-polyprenal + NADPH + H(+) [RHEA:80727]
Other members. Genes: E6O75_ATG09600 (A0A4Z1NR51), E6O75_ATG08847 (A0A4Z1NVD3), E6O75_ATG07186 (A0A4Z1P154), E6O75_ATG11201 (A0A4Z1P1P9), E6O75_ATG08327 (A0A4Z1P8M1), E6O75_ATG04193 (A0A4Z1P9Y7), E6O75_ATG00981 (A0A4Z1PAT0), E6O75_ATG10825 (A0A4Z1PB53), E6O75_ATG07614 (A0A4Z1PC96), E6O75_ATG03147 (A0A4Z1PED9), E6O75_ATG10864 (A0A4Z1PGB9), E6O75_ATG02228 (A0A4Z1PLW1), E6O75_ATG03867 (A0A4Z1PT52), E6O75_ATG00399 (A0A4Z1PWR9)

Pathway: protein glycosylation (protein modification) in Venturia nashicola.
